Organism: Homo sapiens
Category: Metabolic

## Reactions among these elements
1. Malonyl-CoA => Acetyl-CoA + Carbon dioxide; catalysed by Malonyl-CoA decarboxylase, mitochondrial (MLYCD)
2. Acetyl-CoA + L-Carnitine <=> L-Acetylcarnitine + Coenzyme A; catalysed by Carnitine O-acetyltransferase (CRAT)
3. L-Acetylcarnitine + L-Carnitine => Acetyl-CoA + Coenzyme A; catalysed by Carnitine O-acetyltransferase (CRAT)
4. Acetyl-CoA => Malonyl-CoA; catalysed by Acetyl-CoA carboxylase 1 (ACACA)

## Proteins
Carnitine O-palmitoyltransferase 1, liver isoform (CPT1A, P50416); Long-chain fatty acid transport protein 1 (SLC27A1, Q6PCB7); Mitochondrial carnitine/acylcarnitine carrier protein (SLC25A20, O43772); Long-chain-fatty-acid--CoA ligase 1 (ACSL1, P33121); Acetyl-CoA carboxylase 1 (ACACA, Q13085); Malonyl-CoA decarboxylase, mitochondrial (MLYCD, O95822); Carnitine O-palmitoyltransferase 2, mitochondrial (CPT2, P23786); Carnitine O-acetyltransferase (CRAT, P43155); Transporter

## Genes in the diagram
SLC22A5

## Compounds and other labels in the diagram
Acetyl-CoA; Adenosine monophosphate; Adenosine triphosphate; Biotin; Carbon dioxide; Coenzyme A; Fatty Acids; L-Acetylcarnitine; L-Carnitine; Magnesium; Malonyl-CoA; Manganese; Pyrophosphate

## Summary
13-Methylicosanoylcarnitine is an acylcarnitine. The general role of acylcarnitines is to transport acyl-groups, organic acids and fatty acids, from the cytoplasm into the mitochondria so that they can be broken down to produce energy. As part of this process, 13-methylicosanoic acid is first transported into the cell via the long-chain fatty acid transport protein 1 (FATP1). Once inside the cell it undergoes a reaction to form an acyl-CoA derivative called 13-methylicosanoyl-CoA. This reaction is facilitated by the long-chain fatty-acid CoA ligase 1 protein, which adds a CoA moiety to appropriate acyl groups. Many acyl-CoA groups will then further react with other zwitterionic compounds such as carnitine (to form acylcarnitines) and amino acids (to form acyl amides). The carnitine needed to form acylcarnitines inside the cell is transported into the cell by the organic cation/carnitine transporter 2. In forming an acylcarnitine derivative, 13-methylicosanoyl-CoA reacts with L-carnitine to form 13-methylicosanoylcarnitine. This reaction is catalyzed by carnitine O-palmitoyltransferase. This enzyme resides in the mitochondrial outer membrane. While this reaction takes place, the 13-methylicosanoylcarnitine is moved into the mitochondrial intermembrane space. Following the reaction, the newly synthesized acylcarnitine is transported into the mitochondrial matrix by a mitochondrial carnitine/acylcarnitine carrier protein found in the mitochondrial inner membrane. Once in the matrix, 13-methylicosanoylcarnitine can react with the carnitine O-palmitoyltransferase 2 enzyme found in the mitochondrial inner membrane to once again form 13-methylicosanoyl-CoA and L-carnitine. 13-Methylicosanoyl-CoA then enters into the mitochondrial beta-oxidation pathway to form aceytl-CoA. Acetyl-CoA can go on to enter the TCA cycle, or it can react with L-carnitine to form L-acetylcarnitine in a reaction catalyzed by Carnitine O-acetyltransferase. This reaction can occur in both directions, and L-acetylcarnitine and CoA can react to form acetyl-CoA and L-carnitine in certain circumstances. Finally, acetyl-CoA in the cytosol can be catalyzed by acetyl-CoA carboxylase 1 to form malonyl-CoA, which inhibits the action of carnitine O-palmitoyltransferase 1, thereby preventing 13-methylicosanoylcarnitine from forming and thereby preventing it from being transported into the mitochondria.

## References
PMID 1607358, PMID 8584017, PMID 14702039, PMID 12189492, PMID 7892212

Pathway: Acylcarnitine 13-Methylicosanoylcarnitine (SMP0123709, PW125165)